A KEGG organism pathway
Organism: Lacticaseibacillus rhamnosus GG (Prokaryotes > Bacteria > Bacilli > Lacticaseibacillus)
Genes are placed on KEGG's reference pathway by orthology. The organism may not use every step.

## Genes
- LRHM_1429: endonuclease III [K10773; EC 3.2.2.-, 4.2.99.18]
- LRHM_0915: uracil-DNA glycosylase [K03648; EC 3.2.2.27]
- LRHM_0653: A/G-specific DNA glycosylase [K03575; EC 3.2.2.31]
- LRHM_1511: 3-methyladenine DNA glycosylase [K03652; EC 3.2.2.21]
- LRHM_1696: formamidopyrimidine-DNA glycosylase [K10563; EC 3.2.2.23, 4.2.99.18]
- LRHM_0505: 3-methyladenine DNA glycosylase [K01246; EC 3.2.2.20]
- LRHM_2130: DNA-3-methyladenine glycosylase [K01246; EC 3.2.2.20]
- LRHM_0921: exodeoxyribonuclease III [K01142; EC 3.1.11.2]
- LRHM_1495: endonuclease IV [K01151; EC 3.1.21.2]
- LRHM_1697: DNA polymerase I [K02335; EC 2.7.7.7]
- LRHM_1535: single-strand DNA-specific exonuclease [K07462; EC 3.1.-.-]
- LRHM_0974: DNA ligase [K01972; EC 6.5.1.2]

Name of this pathway: Base excision repair - Lacticaseibacillus rhamnosus GG
KEGG pathway lrg03410
Class: Genetic Information Processing > Replication and repair
